Organism: Micromonospora mirobrigensis. Proteins placed by automatic annotation (unreviewed entries).

Sub-pathway: D-glyceraldehyde 3-phosphate and beta-D-fructose 6-phosphate from D-ribose 5-phosphate and D-xylulose 5-phosphate (non-oxidative stage)
Step 2 of 3: transaldolase (EC 2.2.1.2). Genes: tal (GA0070564_11415, A0A1C5AMY4)
  D-sedoheptulose 7-phosphate + D-glyceraldehyde 3-phosphate = D-erythrose 4-phosphate + beta-D-fructose 6-phosphate [RHEA:17053]

Sub-pathway: D-ribulose 5-phosphate from D-glucose 6-phosphate (oxidative stage)
Step 1 of 3: glucose-6-phosphate dehydrogenase (NADP(+)) (EC 1.1.1.49); glucose-6-phosphate dehydrogenase [NAD(P)(+)] (EC 1.1.1.363). Genes: zwf (GA0070564_11413, A0A1C5AMW0)
  D-glucose 6-phosphate + NADP(+) = 6-phospho-D-glucono-1,5-lactone + NADPH + H(+) [RHEA:15841]
Step 2 of 3: 6-phosphogluconolactonase (EC 3.1.1.31). Genes: pgl (GA0070564_11411, A0A1C5AMW6)
  6-phospho-D-glucono-1,5-lactone + H2O = 6-phospho-D-gluconate + H(+) [RHEA:12556]
Step 3 of 3: phosphogluconate dehydrogenase (NADP(+)-dependent, decarboxylating) (EC 1.1.1.44). Genes: GA0070564_11166 (A0A1C5AJH7)
  6-phospho-D-gluconate + NADP(+) = D-ribulose 5-phosphate + CO2 + NADPH [RHEA:10116]

Pathway: pentose phosphate pathway (carbohydrate degradation) in Micromonospora mirobrigensis.
